A KEGG organism pathway
Organism: Pseudonocardia autotrophica (Prokaryotes > Bacteria > Actinomycetota > Pseudonocardia)
Derived from the reference map by orthology, which does not show that the pathway is active here.

## Reaction sequence 1
1. L-Glutamate => 4-Aminobutanoate. L-Glutamate <=> 4-Aminobutanoate + CO2 (R00261, EC 4.1.1.15). Catalysed by glutamate decarboxylase: Pdca_32400.
2. 4-Aminobutanoate <=> Succinate semialdehyde. 4-Aminobutanoate + 2-Oxoglutarate <=> Succinate semialdehyde + L-Glutamate (R01648, EC 2.6.1.19). Catalysed by 4-aminobutyrate aminotransferase: gabT (Pdca_11520).
3. Succinate semialdehyde => Succinate. Succinate semialdehyde + NAD+ + H2O <=> Succinate + NADH + H+ (R00713, EC 1.2.1.16). Catalysed by succinate-semialdehyde dehydrogenase / glutarate-semialdehyde dehydrogenase: gabD_1 (Pdca_33080), Pdca_42130, ssdA (Pdca_51510). Alternatively: Succinate semialdehyde + NADP+ + H2O <=> Succinate + NADPH + H+ (R00714, EC 1.2.1.16, 1.2.1.79). Catalysed by succinate-semialdehyde dehydrogenase / glutarate-semialdehyde dehydrogenase: gabD_1, Pdca_42130, ssdA.

## Reaction sequence 2 (genes listed for only part of it)
1. Acetyl-CoA <=> Acetoacetyl-CoA. 2 Acetyl-CoA <=> CoA + Acetoacetyl-CoA (R00238, EC 2.3.1.9). Catalysed by acetyl-CoA C-acetyltransferase: Pdca_01540, Pdca_07640, Pdca_08190, atoB_1 (Pdca_10450), Pdca_50230, atoB_2 (Pdca_53830), atoB_3 (Pdca_54430), Pdca_63890, atoB_4 (Pdca_64410).
2. Acetoacetyl-CoA + Acetyl-CoA => (S)-3-Hydroxy-3-methylglutaryl-CoA. Reaction R01978. No gene is listed for this step.
3. (S)-3-Hydroxy-3-methylglutaryl-CoA => Acetoacetate + Acetyl-CoA. (S)-3-Hydroxy-3-methylglutaryl-CoA <=> Acetyl-CoA + Acetoacetate (R01360, EC 4.1.3.4). Catalysed by hydroxymethylglutaryl-CoA lyase: Pdca_26040, Pdca_39700, hmgL (Pdca_56710).
4. Acetoacetate <=> (R)-3-Hydroxybutanoate. (R)-3-Hydroxybutanoate + NAD+ <=> Acetoacetate + NADH + H+ (R01361, EC 1.1.1.30). Catalysed by 3-hydroxybutyrate dehydrogenase: Pdca_41610.
5. From the product of step 3: Acetoacetate => Acetone. Reaction R01366. No gene is listed for this step.

## Further reactions
* Acetoacetate <=> Acetoacetyl-CoA. Succinyl-CoA + Acetoacetate <=> Succinate + Acetoacetyl-CoA (R00410, EC 2.8.3.5). Catalysed by 3-oxoacid CoA-transferase subunit A: scoA (Pdca_43620); 3-oxoacid CoA-transferase subunit B: scoB (Pdca_43630).
* Acetoacetate => Acetoacetyl-CoA. ATP + Acetoacetate + CoA <=> AMP + Diphosphate + Acetoacetyl-CoA (R01357, EC 6.2.1.16). Catalysed by acetoacetyl-CoA synthetase: acsA_1 (Pdca_02490), Pdca_13170, acsA_2 (Pdca_17670).
* Propan-2-ol <=> Acetone. Propan-2-ol + NAD+ <=> Acetone + NADH + H+ (R10703, EC 1.1.1.-). Catalysed by alcohol dehydrogenase: Pdca_47130; NAD+-dependent secondary alcohol dehydrogenase Adh1: adh_1 (Pdca_00800).
* Acetone => Methyl acetate. Acetone + NADPH + H+ + Oxygen <=> Methyl acetate + NADP+ + H2O (R10704, EC 1.14.13.226). Catalysed by acetone monooxygenase (methyl acetate-forming): Pdca_23100.
* Methyl acetate => Methanol. Methyl acetate + H2O <=> Acetate + Methanol (R10705, EC 3.1.1.114). Catalysed by methyl acetate hydrolase: Pdca_36860.
* Succinate <=> Fumarate. Quinone + Succinate <=> Hydroquinone + Fumarate (R02164, EC 1.3.5.1). Catalysed by succinate dehydrogenase flavoprotein subunit: sdhA_1 (Pdca_20070), sdhA_2 (Pdca_20110); succinate dehydrogenase iron-sulfur subunit: Pdca_20080, sdhB (Pdca_20120); succinate dehydrogenase cytochrome b subunit: Pdca_20060.
* (R)-Malate <=> Pyruvate. (R)-Malate + NAD+ <=> Pyruvate + CO2 + NADH + H+ (R00215, EC 1.1.1.83). Catalysed by tartrate dehydrogenase/decarboxylase / D-malate dehydrogenase: Pdca_28430, ttuC (Pdca_49470).
* Pyruvate => (S)-2-Acetolactate. (S)-2-Acetolactate + CO2 <=> 2 Pyruvate (R00226, EC 2.2.1.6). Catalysed by acetolactate synthase I/II/III large subunit: ilvX (Pdca_28420), Pdca_50390, ilvB_2 (Pdca_53510), Pdca_66830, Pdca_67700; acetolactate synthase I/III small subunit: ilvH (Pdca_53500).
* (R)-Acetoin <=> (R,R)-Butane-2,3-diol. (R,R)-Butane-2,3-diol + NAD+ <=> (R)-Acetoin + NADH + H+ (R02946, EC 1.1.1.4). Catalysed by (R,R)-butanediol dehydrogenase / meso-butanediol dehydrogenase / diacetyl reductase: bdh1 (Pdca_34080); meso-butanediol dehydrogenase / (S,S)-butanediol dehydrogenase / diacetyl reductase: Pdca_34070.
* Diacetyl => (R)-Acetoin. (R)-Acetoin + NAD+ <=> Diacetyl + NADH + H+ (R02855, EC 1.1.1.303). Catalysed by (R,R)-butanediol dehydrogenase / meso-butanediol dehydrogenase / diacetyl reductase: bdh1; meso-butanediol dehydrogenase / (S,S)-butanediol dehydrogenase / diacetyl reductase: Pdca_34070.
* Diacetyl => (S)-Acetoin. Diacetyl + NADH + H+ <=> (S)-Acetoin + NAD+ (R09078, EC 1.1.1.304). Catalysed by meso-butanediol dehydrogenase / (S,S)-butanediol dehydrogenase / diacetyl reductase: Pdca_34070.
* (S)-Acetoin <=> (S,S)-Butane-2,3-diol. (S,S)-Butane-2,3-diol + NAD+ <=> (S)-Acetoin + NADH + H+ (R03707, EC 1.1.1.76). Catalysed by meso-butanediol dehydrogenase / (S,S)-butanediol dehydrogenase / diacetyl reductase: Pdca_34070.
* Pyruvate => Acetyl-CoA. 2 Reduced ferredoxin + Acetyl-CoA + CO2 + 2 H+ <=> 2 Oxidized ferredoxin + Pyruvate + CoA (R01196, EC 1.2.7.11). Catalysed by 2-oxoglutarate/2-oxoacid ferredoxin oxidoreductase subunit alpha: korA (Pdca_59720); 2-oxoglutarate/2-oxoacid ferredoxin oxidoreductase subunit beta: korB (Pdca_59730).
* Butanal => Butanoyl-CoA. Butanal + CoA + NAD+ <=> Butanoyl-CoA + NADH + H+ (R01172, EC 1.2.1.10). Catalysed by acetaldehyde dehydrogenase (acetylating): Pdca_49400; acetaldehyde dehydrogenase: mhpF (Pdca_38530).
* Crotonoyl-CoA <=> (S)-3-Hydroxybutanoyl-CoA. (S)-3-Hydroxybutanoyl-CoA <=> Crotonoyl-CoA + H2O (R03026, EC 4.2.1.150, 4.2.1.17). Catalysed by enoyl-CoA hydratase: paaG_9 (Pdca_54170), paaG_11 (Pdca_59710), Pdca_61730; short-chain-enoyl-CoA hydratase: Pdca_61670; 3-hydroxyacyl-CoA dehydrogenase / enoyl-CoA hydratase / 3-hydroxybutyryl-CoA epimerase: fadB_1 (Pdca_07650).
* (S)-3-Hydroxybutanoyl-CoA <=> Acetoacetyl-CoA. (S)-3-Hydroxybutanoyl-CoA + NAD+ <=> Acetoacetyl-CoA + NADH + H+ (R01975, EC 1.1.1.35). Catalysed by 3-hydroxyacyl-CoA dehydrogenase / enoyl-CoA hydratase / 3-hydroxybutyryl-CoA epimerase: fadB_1.
* (S)-3-Hydroxybutanoyl-CoA <=> Acetoacetyl-CoA. (S)-3-Hydroxybutanoyl-CoA + NADP+ <=> Acetoacetyl-CoA + NADPH + H+ (R01976, EC 1.1.1.157). Catalysed by 3-hydroxybutyryl-CoA dehydrogenase: Pdca_32670, paaH (Pdca_54480), Pdca_61620, Pdca_61800.
* (S)-3-Hydroxybutanoyl-CoA <=> (R)-3-Hydroxybutanoyl-CoA (R03276, EC 5.1.2.3). Catalysed by 3-hydroxyacyl-CoA dehydrogenase / enoyl-CoA hydratase / 3-hydroxybutyryl-CoA epimerase: fadB_1.
* (R)-3-Hydroxybutanoyl-CoA <=> Acetoacetyl-CoA. (R)-3-Hydroxybutanoyl-CoA + NADP+ <=> Acetoacetyl-CoA + NADPH + H+ (R01977, EC 1.1.1.36). Catalysed by acetoacetyl-CoA reductase: fabG_3 (Pdca_14850).
* Crotonoyl-CoA => Butanoyl-CoA. Butanoyl-CoA + NADP+ <=> Crotonoyl-CoA + NADPH + H+ (R09738, EC 1.3.1.86). Catalysed by crotonyl-CoA reductase: qor_4 (Pdca_54450).
* (R)-3-Hydroxybutanoyl-CoA <=> Poly-beta-hydroxybutyrate. n (R)-3-Hydroxybutanoyl-CoA <=> Poly-beta-hydroxybutyrate + n CoA (R04254, EC 2.3.1.304). Catalysed by poly[(R)-3-hydroxyalkanoate] polymerase subunit PhaC: Pdca_26890, Pdca_40970, Pdca_41450.
* Maleic acid <=> Fumarate (R01087, EC 5.2.1.1). Catalysed by maleate isomerase: maiA_1 (Pdca_13600), maiA_2 (Pdca_21660).
* 2-Hydroxyglutarate <=> 2-Hydroxyglutaryl-CoA. Acetyl-CoA + 2-Hydroxyglutarate <=> Acetate + 2-Hydroxyglutaryl-CoA (R04000, EC 2.8.3.12). Catalysed by glutaconate CoA-transferase, subunit A: Pdca_65320; glutaconate CoA-transferase, subunit B: gctB (Pdca_65280).
* meso-2,3-Butanediol <=> (S)-Acetoin. meso-2,3-Butanediol + NAD+ <=> (S)-Acetoin + NADH + H+ (R10504, EC 1.1.1.-). Catalysed by (R,R)-butanediol dehydrogenase / meso-butanediol dehydrogenase / diacetyl reductase: bdh1.
* meso-2,3-Butanediol <=> (R)-Acetoin. meso-2,3-Butanediol + NAD+ <=> (R)-Acetoin + NADH + H+ (R10505, EC 1.1.1.-). Catalysed by meso-butanediol dehydrogenase / (S,S)-butanediol dehydrogenase / diacetyl reductase: Pdca_34070.
* Propane => Propan-2-ol. Propane + NADH + H+ + Oxygen <=> Propan-2-ol + NAD+ + H2O (R10702, EC 1.14.13.227). Catalysed by propane 2-monooxygenase large subunit: Pdca_07470; propane 2-monooxygenase small subunit: Pdca_07490; propane monooxygenase reductase component: ascD (Pdca_07480); propane monooxygenase coupling protein: Pdca_07500.

## Compounds on the reference map, across all species
Pyruvate; Acetyl-CoA; L-Glutamate; 2-Oxoglutarate; Succinate; Succinyl-CoA; Fumarate; Methanol; Butanoyl-CoA; Acetoacetate; Acetone; Succinate semialdehyde; Butanoic acid; Acetoacetyl-CoA; 4-Aminobutanoate; (S)-3-Hydroxy-3-methylglutaryl-CoA; (R)-Malate; Diacetyl; (R)-Acetoin; Crotonoyl-CoA; 4-Hydroxybutanoic acid; (R)-3-Hydroxybutanoate; (S)-3-Hydroxybutanoyl-CoA; Maleic acid; Butanal; (S)-Acetoin; Propan-2-ol; Vinylacetyl-CoA; Glutaconyl-1-CoA; Butanoylphosphate; 2-Hydroxyglutarate; (R,R)-Butane-2,3-diol; (S,S)-Butane-2,3-diol; 2-Hydroxyglutaryl-CoA; (R)-3-Hydroxybutanoyl-CoA; (R)-3-((R)-3-Hydroxybutanoyloxy)butanoate; (S)-2-Acetolactate; 1-Butanol; Poly-beta-hydroxybutyrate; 3-Butynoate; 3-Butyn-1-al; 3-Butyn-1-ol; 4-Hydroxybutyryl-CoA; Methyl acetate; meso-2,3-Butanediol; Propane; Butane

The pathway described above: Butanoate metabolism - Pseudonocardia autotrophica
KEGG pathway paut00650
Class: Metabolism > Carbohydrate metabolism

## Modules complete in this genome
* GABA (gamma-Aminobutyrate) shunt (M00027)

## Related pathways
* Glycolysis / Gluconeogenesis; Citrate cycle (TCA cycle); Alanine, aspartate and glutamate metabolism; Arginine and proline metabolism; Pyruvate metabolism; Vitamin B6 metabolism
